Two-component system - Kutzneria buriramensis
KEGG pathway kbr02020
Organism: Kutzneria buriramensis (Prokaryotes > Bacteria > Actinomycetota > Kutzneria)
Projected from a reference pathway through KEGG orthologs, so not all of it need apply to this organism.
Only part of this genome's gene assignments is listed here.
Class: Environmental Information Processing > Signal transduction

[Genes]
- Q4V65_25210: cytochrome ubiquinol oxidase subunit I [K00425; EC 7.1.1.7]
- Q4V65_13475: cytochrome d ubiquinol oxidase subunit II [K00426; EC 7.1.1.7]
- Q4V65_07650: thiolase domain-containing protein [K00626; EC 2.3.1.9]
- Q4V65_33300: [protein-PII] uridylyltransferase [K00990; EC 2.7.7.59]
- Q4V65_03745: glycoside hydrolase family 9 protein [K01179; EC 3.2.1.4]
- kdpA (Q4V65_33155): potassium-transporting ATPase potassium-binding subunit [K01546]
- kdpB (Q4V65_33160): potassium-transporting ATPase ATP-binding subunit [K01547; EC 7.2.2.6]
- kdpC (Q4V65_33165): potassium-transporting ATPase KdpC subunit [K01548]
- wecB (Q4V65_18130): UDP-N-acetylglucosamine 2-epimerase (non-hydrolysing) [K01791; EC 5.1.3.14]
- wecB (Q4V65_19135): UDP-N-acetylglucosamine 2-epimerase (non-hydrolysing) [K01791; EC 5.1.3.14]
- Q4V65_16535: glutamine synthetase family protein [K01915; EC 6.3.1.2]
- pstS (Q4V65_27330): phosphate transport system substrate-binding protein [K02040]
- dnaA (Q4V65_25830): chromosomal replication initiator protein [K02313]
- Q4V65_52775: hydrogenase expression protein HypE [K06282; EC 1.12.99.6]
- uraH (Q4V65_00225): 5-hydroxyisourate hydrolase [K07127; EC 3.5.2.17]
- Q4V65_17445: D-alanyl-D-alanine carboxypeptidase family protein [K07260; EC 3.4.17.14]
- Q4V65_22305: M15 family metallopeptidase [K07260; EC 3.4.17.14]
- Q4V65_45620: M15 family metallopeptidase [K07260; EC 3.4.17.14]
- vanX (Q4V65_22315): zinc D-Ala-D-Ala dipeptidase [K08641; EC 3.4.13.22]
- Q4V65_05785: ATP-binding cassette domain-containing protein [K09814; EC 7.6.2.-]
- vanA (Q4V65_22320): D-alanine---(R)-lactate ligase [K15739; EC 6.1.2.1]
